Glycine and Serine Metabolism in Spirulina subsalsa PCC 9445
Subsystem of EMBL GEMs Spirulina subsalsa PCC 9445, a genome-scale metabolic model of Spirulina subsalsa PCC 9445. It holds 8 reactions and 6 genes.
The model file names no subsystems; reactions are grouped by the subsystem or pathway that their identifiers have in BiGG, VMH, KEGG or MetaCyc, so a group may be only a fragment of its pathway.

1. Alanine glyoxylate aminotransferase  irreversible (AGTi), EC 2.6.1.44
   L-Alanine + Glyoxylate <=> Glycine + Pyruvate  (cytosol)
   Genes: WP_017305944.1

2. Glycine hydroxymethyltransferase, reversible (GHMT2r), EC 2.1.2.1
   L-Serine + 5,6,7,8-Tetrahydrofolate <=> Glycine + H2O + 5,10-Methylenetetrahydrofolate  (cytosol)
   Genes: WP_017307153.1

3. Glycine C-acetyltransferase (GLYAT), EC 2.3.1.37
   Acetyl-CoA + Glycine <=> L-2-Amino-3-oxobutanoate + Coenzyme A  (cytosol)
   Genes: WP_017306452.1

4. D-serine dehydrogenase (DSERDHr)
   Nicotinamide adenine dinucleotide phosphate + D-Serine <=> 2-Aminomalonate semialdehyde + H+ + Nicotinamide adenine dinucleotide phosphate - reduced  (cytosol)
   Genes: WP_017306324.1

5. L-serine dehydrogenase (LSERDHr), EC 1.1.1.276
   Nicotinamide adenine dinucleotide phosphate + L-Serine <=> 2-Aminomalonate semialdehyde + H+ + Nicotinamide adenine dinucleotide phosphate - reduced  (cytosol)
   Genes: WP_017306324.1

6. Phosphoglycerate dehydrogenase (PGCD), EC 1.1.1.95
   3-Phospho-D-glycerate + Nicotinamide adenine dinucleotide => 3-Phosphohydroxypyruvate + H+ + Nicotinamide adenine dinucleotide - reduced  (cytosol)
   Genes: WP_017305435.1

7. Phosphoserine transaminase (PSERT), EC 2.6.1.52
   3-Phosphohydroxypyruvate + L-Glutamate => 2-Oxoglutarate + O-Phospho-L-serine  (cytosol)

8. L-serine deaminase (SERD_L), EC 4.3.1.19
   L-Serine => Ammonium + Pyruvate  (cytosol)
   Genes: WP_017305017.1